One subsystem of EMBL GEMs Paeniglutamicibacter antarcticus W2, a genome-scale metabolic model of Paeniglutamicibacter antarcticus W2: 3 reactions and 3 genes.
The model file names no subsystems; reactions are grouped by the subsystem or pathway that their identifiers have in BiGG, VMH, KEGG or MetaCyc, so a group may be only a fragment of its pathway.

reaction | equation | compartment | EC | gene rule | PMID
Acyl Carrier Protein Synthase | CoA + H2O => 2 H+ + Pantetheine 4'-phosphate + Adenosine 3',5'-bisphosphate | cytosol | 3.6.1.- | WP_068737503.1 | -
2C-methyl-D-erythritol 2,4 cyclodiphosphate dehydratase | 2-C-methyl-D-erythritol 2,4-cyclodiphosphate + H+ + Ferredoxin (reduced form 4:2) => 1-hydroxy-2-methyl-2-(E)-butenyl 4-diphosphate + H2O + Ferredoxin (oxidized form 4:2) | cytosol | - | WP_068738349.1 | -
Phosphopantothenate-cysteine ligase | D-4'-Phosphopantothenate + CTP + L-Cysteine => N-((R)-4-Phosphopantothenoyl)-L-cysteine + CDP + H+ + Phosphate | cytosol | 6.3.2.5 | WP_068734689.1 | -

Genes: WP_068737503.1, WP_068738349.1, WP_068734689.1

Subsystem: Vitamins and Cofactor Biosynthesis